MapMan bin: Protein biosynthesis > ribosome biogenesis > rRNA biosynthesis > rRNA transcription > rDNA transcriptional regulator (MAS2)
Species: Glycine max
Database: MapMan bin assignment (PLAZA 5.0)
Identifier: 17.1.1.1.3
Parent bin: Protein biosynthesis > ribosome biogenesis > rRNA biosynthesis > rRNA transcription

Genes assigned to this bin (2):
- LOC100792985 (NKAP-like protein)
- LOC100798821 (NF-kappa-B-activating protein)
